Organism: Okibacterium fritillariae. Proteins placed by automatic annotation (unreviewed entries).

Sub-pathway: D-fructose 6-phosphate from N-acetylneuraminate
Step 5 of 5: glucosamine-6-phosphate deaminase (EC 3.5.99.6). Genes: nagB (SAMN06309945_0357, A0A1T5IEW7), nagB (SAMN06309945_2057, A0A1T5KAC5)
  alpha-D-glucosamine 6-phosphate + H2O = beta-D-fructose 6-phosphate + NH4(+) [RHEA:12172]

Pathway: N-acetylneuraminate degradation (amino-sugar metabolism) in Okibacterium fritillariae.
